7,8-dihydroneopterin triphosphate biosynthesis in Corynebacterium aquilae DSM 44791

Class: Cofactor biosynthesis. Proteins placed by automatic annotation (unreviewed entries).

Sub-pathway: 7,8-dihydroneopterin triphosphate from GTP
Step 1 of 1: GTP cyclohydrolase I (EC 3.5.4.16). Genes: folE (CAQU_11050, A0A1L7CI55)
  GTP + H2O = 7,8-dihydroneopterin 3'-triphosphate + formate + H(+) [RHEA:17473]
